A KEGG organism pathway
Organism: Bradysia coprophila (Eukaryotes > Animals > Insects > Diptera)
The steps and any description are KEGG's general ones. This genome's genes are matched to them by orthology.

[Interactions and regulation (reference wiring, genes placed by orthology)]
* aos inhibits Egfr.
* Egfr activates drk.
* Sos binds drk.
* Ras85D/119085786 [KRAS] binds drk.
* Ras85D/119085786 [KRAS] activates Raf.
* Raf phosphorylates Dsor1.
* Dsor1 phosphorylates rl.
* rl phosphorylates pnt.
* rl inhibits aop.
* pnt inhibits br.
* The complex of spir + capu activates fs(1)K10.
* fs(1)K10 acts indirectly on sqd.

[Genes]
* spir (119080676): spire [K02098]
* aos (119072672): protein giant-lens (argos) [K02104]
* 119068172: protein aubergine-like isoform X1 [K02156]
* AGO3 (119080917): protein argonaute-3 [K02156]
* br (119067527): broad-complex core protein [K02174]
* brn (119072048): beta-1,3-galactosyltransferase brn [K02175; EC 2.4.1.62, 2.4.1.-]
* capu (119082781): formin 2 [K02184]
* fs(1)K10 (119082210): DNA binding protein (fs(1)K10, female sterile(1)K10) [K02524]
* N (119068746): Notch 1 [K02599]
* pnt (119068687): C-ets-1 [K02678]
* Sos (119078647): son of sevenless [K03099]
* sqd (119069695): squid [K03102]
* aop (119076306): ETS translocation variant 6/7 [K03211]
* Egfr (119081318): epidermal growth factor receptor isoform X1 [K04361; EC 2.7.10.1]
* drk (119075508): growth factor receptor-bound protein 2 isoform X1 [K04364]
* Raf (119076032): raf homolog serine/threonine-protein kinase Raf isoform X1 [K04365; EC 2.7.11.1]
* Dsor1 (119077584): dual specificity mitogen-activated protein kinase kinase dSOR1 [K04368; EC 2.7.12.2]
* rl (119082390): mitogen-activated protein kinase ERK-A [K04371; EC 2.7.11.24]
* Ras85D (119077923): ras-like protein 1 [K07827]
* 119085786: ras-like protein 1 [K07827]

The pathway described above: Dorso-ventral axis formation - Bradysia coprophila
KEGG pathway bcoo04320
Class: Organismal Systems > Development and regeneration
